# Fatty acid elongation - Fragaria vesca (woodland strawberry)
KEGG pathway fve00062
Organism: Fragaria vesca (woodland strawberry) (Eukaryotes > Plants > Eudicots > Rose family)
Projected from a reference pathway through KEGG orthologs, so not all of it need apply to this organism.
Class: Metabolism > Lipid metabolism

[Reactions]
trans-2,3-Dehydroacyl-CoA => Acyl-CoA. Acyl-CoA + NADP+ <=> trans-2,3-Dehydroacyl-CoA + NADPH + H+ (R07162, EC 1.3.1.38). Catalysed by mitochondrial enoyl-[acyl-carrier protein] reductase / trans-2-enoyl-CoA reductase: 101308943.
trans-Hex-2-enoyl-CoA => Hexanoyl-CoA. trans-Hex-2-enoyl-CoA + NADPH + H+ <=> Hexanoyl-CoA + NADP+ (R06985, EC 1.3.1.38). Catalysed by mitochondrial enoyl-[acyl-carrier protein] reductase / trans-2-enoyl-CoA reductase: 101308943.
trans-Oct-2-enoyl-CoA => Octanoyl-CoA. Octanoyl-CoA + NADP+ <=> trans-Oct-2-enoyl-CoA + NADPH + H+ (R03776, EC 1.3.1.38). Catalysed by mitochondrial enoyl-[acyl-carrier protein] reductase / trans-2-enoyl-CoA reductase: 101308943.
trans-Dec-2-enoyl-CoA => Decanoyl-CoA. Decanoyl-CoA + NADP+ <=> trans-Dec-2-enoyl-CoA + NADPH + H+ (R04753, EC 1.3.1.38). Catalysed by mitochondrial enoyl-[acyl-carrier protein] reductase / trans-2-enoyl-CoA reductase: 101308943.
2-trans-Dodecenoyl-CoA => Lauroyl-CoA. Lauroyl-CoA + NADP+ <=> 2-trans-Dodecenoyl-CoA + NADPH + H+ (R03856, EC 1.3.1.38). Catalysed by mitochondrial enoyl-[acyl-carrier protein] reductase / trans-2-enoyl-CoA reductase: 101308943.
trans-Tetradec-2-enoyl-CoA => Tetradecanoyl-CoA. Tetradecanoyl-CoA + NADP+ <=> trans-Tetradec-2-enoyl-CoA + NADPH + H+ (R03989, EC 1.3.1.38). Catalysed by mitochondrial enoyl-[acyl-carrier protein] reductase / trans-2-enoyl-CoA reductase: 101308943.
trans-Hexadec-2-enoyl-CoA => Palmitoyl-CoA. Palmitoyl-CoA + NADP+ <=> trans-Hexadec-2-enoyl-CoA + NADPH + H+ (R01278, EC 1.3.1.38). Catalysed by mitochondrial enoyl-[acyl-carrier protein] reductase / trans-2-enoyl-CoA reductase: 101308943.
Palmitoyl-CoA => Hexadecanoic acid. Palmitoyl-CoA + H2O <=> CoA + Hexadecanoic acid (R01274, EC 3.1.2.2, 3.1.2.22). Catalysed by acyl-coenzyme A thioesterase 1/2/4: 101302104; palmitoyl-protein thioesterase: 101291464, 101296868.
Malonyl-CoA + Very-long-chain acyl-CoA => Very-long-chain 3-oxoacyl-CoA. Very-long-chain acyl-CoA + Malonyl-CoA <=> Very-long-chain 3-oxoacyl-CoA + CO2 + CoA (R10825, EC 2.3.1.199). Catalysed by 3-ketoacyl-CoA synthase: 101298755, 101307175, 101294912, 101297691, 101305919, 101312957, 101307579, 101293199, 101312882, 101298249, 101313029, 101310169, 101311234, 101309137, 101313171.
Very-long-chain 3-oxoacyl-CoA => Very-long-chain (3R)-3-hydroxyacyl-CoA. Very-long-chain (3R)-3-hydroxyacyl-CoA + NADP+ <=> Very-long-chain 3-oxoacyl-CoA + NADPH + H+ (R10826, EC 1.1.1.330). Catalysed by 17beta-estradiol 17-dehydrogenase / very-long-chain 3-oxoacyl-CoA reductase: 101311243, 101312600, 101311536, 101313181, 101311823, 101312312, 105349445.
Very-long-chain (3R)-3-hydroxyacyl-CoA => Very-long-chain trans-2,3-dehydroacyl-CoA. Very-long-chain (3R)-3-hydroxyacyl-CoA <=> Very-long-chain trans-2,3-dehydroacyl-CoA + H2O (R10827, EC 4.2.1.134). Catalysed by very-long-chain (3R)-3-hydroxyacyl-CoA dehydratase: 101300284, 101304749.
Very-long-chain trans-2,3-dehydroacyl-CoA => Long-chain acyl-CoA. Very-long-chain acyl-CoA + NADP+ <=> Very-long-chain trans-2,3-dehydroacyl-CoA + NADPH + H+ (R10828, EC 1.3.1.93). Catalysed by very-long-chain enoyl-CoA reductase: 101313554.
Long-chain acyl-CoA => Long-chain fatty acid. Long-chain acyl-CoA + H2O <=> Long-chain fatty acid + CoA (R09450, EC 3.1.2.2). Catalysed by acyl-coenzyme A thioesterase 1/2/4: 101302104.

[Modules complete in this genome]
Fatty acid elongation in endoplasmic reticulum (M00415)
